A KEGG organism pathway
Organism: Lepidochelys kempii (Atlantic ridley) (Eukaryotes > Animals > Reptiles > Testudines)
Genes are placed on KEGG's reference pathway by orthology. The organism may not use every step.
Only part of this genome's gene assignments is listed here.

## Reaction sequence 1 (genes listed for only part of it)
Step 1: 5-Phospho-alpha-D-ribose 1-diphosphate + L-Glutamine => 5-Phosphoribosylamine. 5-Phosphoribosylamine + Diphosphate + L-Glutamate <=> L-Glutamine + 5-Phospho-alpha-D-ribose 1-diphosphate + H2O (R01072, EC 2.4.2.14). Catalysed by amidophosphoribosyltransferase: PPAT (140910605).
Step 2: 5-Phosphoribosylamine => 5'-Phosphoribosylglycinamide. ATP + 5-Phosphoribosylamine + Glycine <=> ADP + Orthophosphate + 5'-Phosphoribosylglycinamide (R04144, EC 6.3.4.13). Catalysed by phosphoribosylamine--glycine ligase / phosphoribosylglycinamide formyltransferase / phosphoribosylformylglycinamidine cyclo-ligase: 140905371, GART (140918124).
Step 3: 5'-Phosphoribosylglycinamide => 5'-Phosphoribosyl-N-formylglycinamide. 10-Formyltetrahydrofolate + 5'-Phosphoribosylglycinamide <=> Tetrahydrofolate + 5'-Phosphoribosyl-N-formylglycinamide (R04325, EC 2.1.2.2). Catalysed by phosphoribosylamine--glycine ligase / phosphoribosylglycinamide formyltransferase / phosphoribosylformylglycinamidine cyclo-ligase: 140905371, GART.
Step 4: 5'-Phosphoribosyl-N-formylglycinamide => 2-(Formamido)-N1-(5'-phosphoribosyl)acetamidine. Reaction R04463.
Step 5: 2-(Formamido)-N1-(5'-phosphoribosyl)acetamidine => Aminoimidazole ribotide. ATP + 2-(Formamido)-N1-(5'-phosphoribosyl)acetamidine <=> ADP + Orthophosphate + Aminoimidazole ribotide (R04208, EC 6.3.3.1). Catalysed by phosphoribosylamine--glycine ligase / phosphoribosylglycinamide formyltransferase / phosphoribosylformylglycinamidine cyclo-ligase: 140905371, GART.
Step 6: Aminoimidazole ribotide => 5-Carboxyamino-1-(5-phospho-D-ribosyl)imidazole. Reaction R07404.
Step 7: 5-Carboxyamino-1-(5-phospho-D-ribosyl)imidazole <=> 1-(5-Phospho-D-ribosyl)-5-amino-4-imidazolecarboxylate. Reaction R07405.
* Alternative to steps 6-7: Aminoimidazole ribotide <=> 1-(5-Phospho-D-ribosyl)-5-amino-4-imidazolecarboxylate. 1-(5-Phospho-D-ribosyl)-5-amino-4-imidazolecarboxylate <=> Aminoimidazole ribotide + CO2 (R04209, EC 4.1.1.21). Catalysed by phosphoribosylaminoimidazole carboxylase / phosphoribosylaminoimidazole-succinocarboxamide synthase: PAICS (140910984).
Step 8: 1-(5-Phospho-D-ribosyl)-5-amino-4-imidazolecarboxylate <=> 1-(5'-Phosphoribosyl)-5-amino-4-(N-succinocarboxamide)-imidazole. ATP + 1-(5-Phospho-D-ribosyl)-5-amino-4-imidazolecarboxylate + L-Aspartate <=> ADP + Orthophosphate + 1-(5'-Phosphoribosyl)-5-amino-4-(N-succinocarboxamide)-imidazole (R04591, EC 6.3.2.6). Catalysed by phosphoribosylaminoimidazole carboxylase / phosphoribosylaminoimidazole-succinocarboxamide synthase: PAICS.
Step 9: 1-(5'-Phosphoribosyl)-5-amino-4-(N-succinocarboxamide)-imidazole <=> 1-(5'-Phosphoribosyl)-5-amino-4-imidazolecarboxamide. 1-(5'-Phosphoribosyl)-5-amino-4-(N-succinocarboxamide)-imidazole <=> Fumarate + 1-(5'-Phosphoribosyl)-5-amino-4-imidazolecarboxamide (R04559, EC 4.3.2.2). Catalysed by adenylosuccinate lyase: ADSL (140904591).
Step 10: 1-(5'-Phosphoribosyl)-5-amino-4-imidazolecarboxamide => 1-(5'-Phosphoribosyl)-5-formamido-4-imidazolecarboxamide. 10-Formyltetrahydrofolate + 1-(5'-Phosphoribosyl)-5-amino-4-imidazolecarboxamide <=> Tetrahydrofolate + 1-(5'-Phosphoribosyl)-5-formamido-4-imidazolecarboxamide (R04560, EC 2.1.2.3). Catalysed by phosphoribosylaminoimidazolecarboxamide formyltransferase / IMP cyclohydrolase: ATIC (140895878).
Step 11: 1-(5'-Phosphoribosyl)-5-formamido-4-imidazolecarboxamide <=> IMP. IMP + H2O <=> 1-(5'-Phosphoribosyl)-5-formamido-4-imidazolecarboxamide (R01127, EC 3.5.4.10). Catalysed by phosphoribosylaminoimidazolecarboxamide formyltransferase / IMP cyclohydrolase: ATIC.

## Reaction sequence 2 (genes listed for only part of it)
Step 1: IMP => N6-(1,2-Dicarboxyethyl)-AMP. GTP + IMP + L-Aspartate <=> GDP + Orthophosphate + N6-(1,2-Dicarboxyethyl)-AMP (R01135, EC 6.3.4.4). Catalysed by adenylosuccinate synthase: ADSS2 (140909295), ADSS1 (140913423), 140914416.
Step 2: N6-(1,2-Dicarboxyethyl)-AMP => AMP. N6-(1,2-Dicarboxyethyl)-AMP <=> Fumarate + AMP (R01083, EC 4.3.2.2). Catalysed by adenylosuccinate lyase: ADSL.
Step 3: AMP <=> ADP. ATP + AMP <=> 2 ADP (R00127, EC 2.7.4.3). Catalysed by adenylate kinase: AK6 (140911399). Alternatively: Nucleoside triphosphate + AMP <=> NDP + ADP (R00333, EC 2.7.4.10). Catalysed by nucleoside-triphosphate--adenylate kinase: AK3 (140911705).
Step 4: ADP <=> ATP. Reaction R00331.

## Reaction sequence 3 (genes listed for only part of it)
Step 1: AMP => IMP. AMP + H2O <=> IMP + Ammonia (R00181, EC 3.5.4.6). Catalysed by AMP deaminase: AMPD2 (140901194), AMPD1 (140901403), AMPD3 (140912695).
Step 2: IMP => Inosine. IMP + H2O <=> Inosine + Orthophosphate (R01126, EC 3.1.3.5). Catalysed by 5'-nucleotidase: NT5C (140898339), NT5C1A (140900351), NT5C1B (140908563), 140911932, 140912588, NT5C2 (140915066), NT5M (140918127); 5'-nucleotidase: NT5E (140908747).
Step 3: From the substrate of step 1: AMP => Adenosine. AMP + H2O <=> Adenosine + Orthophosphate (R00183, EC 3.1.3.5). Catalysed by 5'-nucleotidase: NT5C, NT5C1A, NT5C1B, 140911932, 140912588, NT5C2, NT5M; 5'-nucleotidase: NT5E.
Step 4: Adenosine => Inosine. Adenosine + H2O <=> Inosine + Ammonia (R01560, EC 3.5.4.4). Catalysed by adenosine deaminase: 140897214.
Step 5: Inosine <=> Hypoxanthine. Reaction R01863.
Step 6: Hypoxanthine => Xanthine. Hypoxanthine + NAD+ + H2O <=> Xanthine + NADH + H+ (R01768, EC 1.17.1.4). Catalysed by xanthine dehydrogenase/oxidase: XDH (140909425). Alternatively: Hypoxanthine + Oxygen + H2O <=> Xanthine + Hydrogen peroxide (R01769, EC 1.17.3.2). Catalysed by xanthine dehydrogenase/oxidase: XDH.
Step 7: Xanthine => Urate. Xanthine + NAD+ + H2O <=> Urate + NADH + H+ (R02103, EC 1.17.1.4). Catalysed by xanthine dehydrogenase/oxidase: XDH. Alternatively: Xanthine + H2O + Oxygen <=> Urate + Hydrogen peroxide (R02107, EC 1.17.3.2). Catalysed by xanthine dehydrogenase/oxidase: XDH.

## Reaction sequence 4 (genes listed for only part of it)
Step 1: Xanthine => Urate. Reaction R02103 (XDH), as in step 7 of reaction sequence 3. Alternatively: Reaction R02107 (XDH), as in step 7 of reaction sequence 3.
Step 2: Urate => 5-Hydroxyisourate. Urate + Oxygen + H2O <=> 5-Hydroxyisourate + Hydrogen peroxide (R02106, EC 1.7.3.3). Catalysed by urate oxidase: 140916630.
Step 3: 5-Hydroxyisourate => 5-Hydroxy-2-oxo-4-ureido-2,5-dihydro-1H-imidazole-5-carboxylate. Reaction R06601.
Step 4: 5-Hydroxy-2-oxo-4-ureido-2,5-dihydro-1H-imidazole-5-carboxylate => (S)-Allantoin. Reaction R06604.
Step 5: (S)-Allantoin <=> Allantoate. (S)-Allantoin + H2O <=> Allantoate (R02425, EC 3.5.2.5). Catalysed by allantoinase: 140916810.
Step 6: Allantoate <=> Urea. Allantoate + H2O <=> (S)-Ureidoglycolate + Urea (R02422, EC 3.5.3.4). Catalysed by allantoicase: ALLC (140908756).

## Reaction sequence 5 (genes listed for only part of it)
Step 1: GMP => Guanosine. GMP + H2O <=> Guanosine + Orthophosphate (R01227, EC 3.1.3.5). Catalysed by 5'-nucleotidase: NT5C, NT5C1A, NT5C1B, 140911932, 140912588, NT5C2, NT5M; 5'-nucleotidase: NT5E.
Step 2: Guanosine <=> Guanine. Reaction R02147.
Step 3: Guanine => Xanthine. Guanine + H2O <=> Xanthine + Ammonia (R01676, EC 3.5.4.3). Catalysed by guanine deaminase: GDA (140911665).
Step 4: Xanthine => Urate. Reaction R02103 (XDH), as in step 7 of reaction sequence 3. Alternatively: Reaction R02107 (XDH), as in step 7 of reaction sequence 3.

## Further reactions
* Xanthosine 5'-phosphate => GMP. ATP + Xanthosine 5'-phosphate + Ammonia <=> AMP + Diphosphate + GMP (R01230, EC 6.3.5.2). Catalysed by GMP synthase (glutamine-hydrolysing): GMPS (140917237).
* Xanthosine 5'-phosphate => GMP. ATP + Xanthosine 5'-phosphate + L-Glutamine + H2O <=> AMP + Diphosphate + GMP + L-Glutamate (R01231, EC 6.3.5.2). Catalysed by GMP synthase (glutamine-hydrolysing): GMPS.
* D-Ribose 5-phosphate => 5-Phospho-alpha-D-ribose 1-diphosphate. ATP + D-Ribose 5-phosphate <=> AMP + 5-Phospho-alpha-D-ribose 1-diphosphate (R01049, EC 2.7.6.1). Catalysed by ribose-phosphate pyrophosphokinase: PRPS2 (140915334), PRPS1 (140917599).
* 1-(5'-Phosphoribosyl)-5-amino-4-imidazolecarboxamide <=> 5-Amino-4-imidazolecarboxyamide. 1-(5'-Phosphoribosyl)-5-amino-4-imidazolecarboxamide + Diphosphate <=> 5-Amino-4-imidazolecarboxyamide + 5-Phospho-alpha-D-ribose 1-diphosphate (R04378, EC 2.4.2.7). Catalysed by adenine phosphoribosyltransferase: APRT (140896420).
* Hypoxanthine => IMP. IMP + Diphosphate <=> Hypoxanthine + 5-Phospho-alpha-D-ribose 1-diphosphate (R01132, EC 2.4.2.8). Catalysed by hypoxanthine phosphoribosyltransferase: HPRT1 (140916756).
* Deoxyadenosine => dAMP. ATP + Deoxyadenosine <=> ADP + dAMP (R02089, EC 2.7.1.76). Catalysed by deoxycitidine/deoxyadenosine/deoxyguanosine kinase: DCK (140910134).
* dAMP <=> dADP. ATP + dAMP <=> ADP + dADP (R01547, EC 2.7.4.3). Catalysed by adenylate kinase: AK6.
* dAMP <=> Deoxyadenosine. dAMP + H2O <=> Deoxyadenosine + Orthophosphate (R02088, EC 3.1.3.5, 3.1.3.89). Catalysed by 5'-nucleotidase: NT5C, NT5C1A, NT5C1B, 140911932, 140912588, NT5C2, NT5M; 5'-deoxynucleotidase: HDDC2 (140908993); 5'-nucleotidase: NT5E.
* Deoxyadenosine => Deoxyinosine. Deoxyadenosine + H2O <=> Deoxyinosine + Ammonia (R02556, EC 3.5.4.4). Catalysed by adenosine deaminase: 140897214.
* Adenine => 8-Hydroxyadenine. Adenine + NAD+ + H2O <=> 8-Hydroxyadenine + NADH + H+ (R12987, EC 1.17.1.4). Catalysed by xanthine dehydrogenase/oxidase: XDH.
* 8-Hydroxyadenine => 2,8-Dihydroxyadenine. 8-Hydroxyadenine + NAD+ + H2O <=> 2,8-Dihydroxyadenine + NADH + H+ (R12988, EC 1.17.1.4). Catalysed by xanthine dehydrogenase/oxidase: XDH.
* 8-Hydroxyadenine => 2,8-Dihydroxyadenine. 8-Hydroxyadenine + H2O + Oxygen <=> 2,8-Dihydroxyadenine + Hydrogen peroxide (R12990, EC 1.17.3.2). Catalysed by xanthine dehydrogenase/oxidase: XDH.
* Adenine => 8-Hydroxyadenine. Adenine + H2O + Oxygen <=> 8-Hydroxyadenine + Hydrogen peroxide (R12989, EC 1.17.3.2). Catalysed by xanthine dehydrogenase/oxidase: XDH.
* AMP <=> Adenine. AMP + Diphosphate <=> Adenine + 5-Phospho-alpha-D-ribose 1-diphosphate (R00190, EC 2.4.2.7). Catalysed by adenine phosphoribosyltransferase: APRT.
* Adenosine <=> AMP. ATP + Adenosine <=> ADP + AMP (R00185, EC 2.7.1.20). Catalysed by adenosine kinase: ADK (140914691).
* Xanthine => Xanthosine 5'-phosphate. Xanthosine 5'-phosphate + Diphosphate <=> Xanthine + 5-Phospho-alpha-D-ribose 1-diphosphate (R02142, EC 2.4.2.8). Catalysed by hypoxanthine phosphoribosyltransferase: HPRT1.
* Xanthosine 5'-phosphate => Xanthosine. Xanthosine 5'-phosphate + H2O <=> Xanthosine + Orthophosphate (R02719, EC 3.1.3.5). Catalysed by 5'-nucleotidase: NT5C, NT5C1A, NT5C1B, 140911932, 140912588, NT5C2, NT5M; 5'-nucleotidase: NT5E.
* ADP => dADP. dADP + Thioredoxin disulfide + H2O <=> Thioredoxin + ADP (R02017, EC 1.17.4.1). Catalysed by ribonucleoside-diphosphate reductase subunit M1: RRM1 (140907326); ribonucleoside-diphosphate reductase subunit M2: RRM2B (140906450), RRM2 (140908588).
* P1,P4-Bis(5'-adenosyl)tetraphosphate => ATP. P1,P4-Bis(5'-adenosyl)tetraphosphate + H2O <=> ATP + AMP (R00184, EC 3.6.1.17). Catalysed by bis(5'-nucleosidyl)-tetraphosphatase: NUDT2 (140911086).
* ATP => ADP. ATP + H2O <=> ADP + Orthophosphate (R00086, EC 3.6.1.15). Catalysed by nucleoside-triphosphatase: NTPCR (140909249).
* ATP => AMP. ATP + H2O <=> AMP + Diphosphate (R00087, EC 3.6.1.9). Catalysed by ectonucleotide pyrophosphatase/phosphodiesterase family member 1/3: ENPP3 (140909017), ENPP1 (140909018).
* ATP => 3',5'-Cyclic AMP. ATP <=> 3',5'-Cyclic AMP + Diphosphate (R00089, EC 4.6.1.1). Catalysed by adenylate cyclase 1: ADCY1 (140907253); adenylate cyclase 2: ADCY2 (140907131); adenylate cyclase 3: ADCY3 (140908457); adenylate cyclase 4: ADCY4 (140896648); adenylate cyclase 5: ADCY5 (140895448); adenylate cyclase 6: ADCY6 (140900682); adenylate cyclase 7: ADCY7 (140896225); adenylate cyclase 8: ADCY8 (140906353); adenylate cyclase 9: ADCY9 (140918424).
* 3',5'-Cyclic AMP => AMP. 3',5'-Cyclic AMP + H2O <=> AMP (R00191, EC 3.1.4.17, 3.1.4.53). Catalysed by cAMP-specific phosphodiesterase 4: PDE4A (140900648), PDE4C (140903028), PDE4D (140911289), PDE4B (140916192); cGMP-inhibited 3',5'-cyclic phosphodiesterase B: PDE3B (140912661); dual 3',5'-cyclic-AMP and -GMP phosphodiesterase 11: PDE11A (140895684); calcium/calmodulin-dependent 3',5'-cyclic nucleotide phosphodiesterase: PDE1A (140895706), PDE1B (140900821), PDE1C (140907320); cGMP-dependent 3',5'-cyclic phosphodiesterase: PDE2A (140907561); high affinity cAMP-specific 3',5'-cyclic phosphodiesterase 7: PDE7A (140906653), PDE7B (140909039); high affinity cAMP-specific and IBMX-insensitive 3',5'-cyclic phosphodiesterase 8: PDE8A (140894984), PDE8B (140911340); cAMP and cAMP-inhibited cGMP 3',5'-cyclic phosphodiesterase 10: PDE10A (140909184); cGMP-inhibited 3',5'-cyclic phosphodiesterase A: PDE3A (140900786).
* GMP => IMP. IMP + Ammonia + NADP+ <=> GMP + NADPH + H+ (R01134, EC 1.7.1.7). Catalysed by GMP reductase: GMPR2 (140896659), GMPR (140906977).
* Guanine => GMP. GMP + Diphosphate <=> Guanine + 5-Phospho-alpha-D-ribose 1-diphosphate (R01229, EC 2.4.2.8). Catalysed by hypoxanthine phosphoribosyltransferase: HPRT1.
* GDP => GMP. GDP + H2O <=> GMP + Orthophosphate (R00328, EC 3.6.1.6). Catalysed by ectonucleoside triphosphate diphosphohydrolase 5/6: ENTPD6 (140909800), ENTPD5 (140913190); soluble calcium-activated nucleotidase 1: CANT1 (140897850); ectonucleoside triphosphate diphosphohydrolase 4: ENTPD4 (140903537).
* GDP => dGDP. dGDP + Thioredoxin disulfide + H2O <=> GDP + Thioredoxin (R02019, EC 1.17.4.1). Catalysed by ribonucleoside-diphosphate reductase subunit M1: RRM1; ribonucleoside-diphosphate reductase subunit M2: RRM2B, RRM2.
* dGTP => dGMP. dGTP + H2O <=> dGMP + Diphosphate (R01855, EC 3.6.1.-). Catalysed by XTP/dITP diphosphohydrolase: ITPA (140913689).
* dGMP <=> Deoxyguanosine. dGMP + H2O <=> Deoxyguanosine + Orthophosphate (R01968, EC 3.1.3.5, 3.1.3.89). Catalysed by 5'-nucleotidase: NT5C, NT5C1A, NT5C1B, 140911932, 140912588, NT5C2, NT5M; 5'-deoxynucleotidase: HDDC2; 5'-nucleotidase: NT5E.
* Deoxyguanosine <=> dGMP. ATP + Deoxyguanosine <=> ADP + dGMP (R01967, EC 2.7.1.113). Catalysed by deoxycitidine/deoxyadenosine/deoxyguanosine kinase: DCK; deoxyguanosine kinase: DGUOK (140903628).
* N6-Succino-2-amino-2'-deoxyadenylate => dZMP. N6-Succino-2-amino-2'-deoxyadenylate <=> dZMP + Fumarate (R12851, EC 4.3.2.2). Catalysed by adenylosuccinate lyase: ADSL.
* GTP => GMP. GTP + H2O <=> GMP + Diphosphate (R00426, EC 3.6.1.9). Catalysed by ectonucleotide pyrophosphatase/phosphodiesterase family member 1/3: ENPP3, ENPP1.
* Guanosine 3'-diphosphate 5'-triphosphate <=> Guanosine 3',5'-bis(diphosphate). Guanosine 3'-diphosphate 5'-triphosphate + H2O <=> Guanosine 3',5'-bis(diphosphate) + Orthophosphate (R03409, EC 3.6.1.11). Catalysed by exopolyphosphatase: PRUNE1 (140902426).
* GTP => 3',5'-Cyclic GMP. GTP <=> 3',5'-Cyclic GMP + Diphosphate (R00434, EC 4.6.1.1, 4.6.1.2). Catalysed by adenylate cyclase 1: ADCY1; adenylate cyclase 2: ADCY2; adenylate cyclase 3: ADCY3; adenylate cyclase 4: ADCY4; adenylate cyclase 5: ADCY5; adenylate cyclase 6: ADCY6; adenylate cyclase 7: ADCY7; adenylate cyclase 8: ADCY8; adenylate cyclase 9: ADCY9; guanylate cyclase soluble subunit alpha: GUCY1A2 (140901330), GUCY1A1 (140910473); heat-stable enterotoxin receptor: GUCY2C (140904924); guanylate cyclase 2D/E: GUCY2D (140904282); atrial natriuretic peptide receptor 2: NPR2 (140911050), 140911971; guanylate cyclase 2G: 140915217.
* 3',5'-Cyclic GMP => GMP. 3',5'-Cyclic GMP + H2O <=> GMP (R01234, EC 3.1.4.17, 3.1.4.35). Catalysed by cGMP-inhibited 3',5'-cyclic phosphodiesterase B: PDE3B; dual 3',5'-cyclic-AMP and -GMP phosphodiesterase 11: PDE11A; calcium/calmodulin-dependent 3',5'-cyclic nucleotide phosphodiesterase: PDE1A, PDE1B, PDE1C; rod cGMP-specific 3',5'-cyclic phosphodiesterase subunit beta: PDE6B (140911855); cone cGMP-specific 3',5'-cyclic phosphodiesterase subunit alpha': PDE6C (140914896); retinal rod rhodopsin-sensitive cGMP 3',5'-cyclic phosphodiesterase subunit gamma: PDE6G (140897586); retinal cone rhodopsin-sensitive cGMP 3',5'-cyclic phosphodiesterase subunit gamma: PDE6H (140904974); high affinity cGMP-specific 3',5'-cyclic phosphodiesterase 9: PDE9A (140917258); cGMP-specific 3',5'-cyclic phosphodiesterase: PDE5A (140910338); cGMP-dependent 3',5'-cyclic phosphodiesterase: PDE2A; cAMP and cAMP-inhibited cGMP 3',5'-cyclic phosphodiesterase 10: PDE10A; cGMP-inhibited 3',5'-cyclic phosphodiesterase A: PDE3A.
* GTP => P1,P4-Bis(5'-guanosyl) tetraphosphate. P1,P4-Bis(5'-guanosyl) tetraphosphate + H2O <=> GTP + GMP (R01232, EC 3.6.1.17). Catalysed by bis(5'-nucleosidyl)-tetraphosphatase: NUDT2.
* P1,P3-Bis(5'-adenosyl) triphosphate => ADP. P1,P3-Bis(5'-adenosyl) triphosphate + H2O <=> ADP + AMP (R00187, EC 3.6.1.29). Catalysed by bis(5'-adenosyl)-triphosphatase: FHIT (140914047); ectonucleotide pyrophosphatase/phosphodiesterase family member 4: ENPP4 (140908519).
* ITP => IMP. ITP + H2O <=> IMP + Diphosphate (R00720, EC 3.6.1.66). Catalysed by XTP/dITP diphosphohydrolase: ITPA.
* IDP => IMP. IDP + H2O <=> IMP + Orthophosphate (R00961, EC 3.6.1.6, 3.6.1.64). Catalysed by ectonucleoside triphosphate diphosphohydrolase 5/6: ENTPD6, ENTPD5; soluble calcium-activated nucleotidase 1: CANT1; ectonucleoside triphosphate diphosphohydrolase 4: ENTPD4; U8 snoRNA-decapping enzyme: NUDT16 (140902083).
* ADP-ribose => D-Ribose 5-phosphate. ADP-ribose + H2O <=> AMP + D-Ribose 5-phosphate (R01054, EC 3.6.1.13, 3.6.1.53). Catalysed by manganese-dependent ADP-ribose/CDP-alcohol diphosphatase: ADPRM (140898273); ADP-ribose diphosphatase / 8-oxo-dGDP phosphatase / ADP-D-ribose pyrophosphorylase: NUDT5 (140905429); ADP-ribose diphosphatase: NUDT9 (140910213).
* alpha-D-Ribose 1-phosphate <=> D-Ribose 5-phosphate (R01057, EC 5.4.2.2, 5.4.2.7). Catalysed by phosphoglucomutase: PGM1 (140916205); phosphoglucomutase / phosphopentomutase: PGM2 (140910684).
* P1,P4-Bis(5'-xanthosyl) tetraphosphate => XTP. P1,P4-Bis(5'-xanthosyl) tetraphosphate + H2O <=> XTP + Xanthosine 5'-phosphate (R02805, EC 3.6.1.17). Catalysed by bis(5'-nucleosidyl)-tetraphosphatase: NUDT2.
* XTP => Xanthosine 5'-phosphate. XTP + H2O <=> Xanthosine 5'-phosphate + Diphosphate (R02720, EC 3.6.1.66). Catalysed by XTP/dITP diphosphohydrolase: ITPA.
* dITP => 2'-Deoxyinosine 5'-phosphate. dITP + H2O <=> 2'-Deoxyinosine 5'-phosphate + Diphosphate (R03531, EC 3.6.1.66). Catalysed by XTP/dITP diphosphohydrolase: ITPA.
* dIDP => 2'-Deoxyinosine 5'-phosphate. dIDP + H2O <=> 2'-Deoxyinosine 5'-phosphate + Orthophosphate (R10235, EC 3.6.1.64). Catalysed by U8 snoRNA-decapping enzyme: NUDT16.

This pathway is Purine metabolism - Lepidochelys kempii (Atlantic ridley).
KEGG pathway lkp00230
Class: Metabolism > Nucleotide metabolism

## Modules complete in this genome
* De novo purine biosynthesis, PRPP + glutamine => IMP (M00048)
* Adenine ribonucleotide biosynthesis, IMP => ADP,ATP (M00049)
* PRPP biosynthesis, ribose-5P => PRPP (M00005)
